Organism: Actinomadura physcomitrii. Proteins placed by automatic annotation (unreviewed entries).

Member: purine-nucleoside phosphorylase (EC 2.4.2.1). Genes: F8568_040915 (A0A6I4MPF4)
  a purine 2'-deoxy-D-ribonucleoside + phosphate = a purine nucleobase + 2-deoxy-alpha-D-ribose 1-phosphate [RHEA:36431]

Pathway: purine nucleoside salvage (purine metabolism) in Actinomadura physcomitrii.
